A KEGG organism pathway
Organism: Pseudanabaena sp. ABRG5-3 (Prokaryotes > Bacteria > Cyanobacteriota > Pseudanabaena)
The steps and any description are KEGG's general ones. This genome's genes are matched to them by orthology.

Reactions
- Chloroacetaldehyde => Chloroacetic acid. Chloroacetaldehyde + NAD+ + H2O <=> Chloroacetic acid + NADH + H+ (R05286, EC 1.2.1.3). Catalysed by aldehyde dehydrogenase (NAD+): ABRG53_4268.
- trans-3-Chloro-2-propene-1-ol => trans-3-Chloroallyl aldehyde. trans-3-Chloro-2-propene-1-ol + NAD+ <=> trans-3-Chloroallyl aldehyde + NADH + H+ (R05233, EC 1.1.1.1). Catalysed by S-(hydroxymethyl)glutathione dehydrogenase / alcohol dehydrogenase: ABRG53_0033; acetaldehyde dehydrogenase / alcohol dehydrogenase: ABRG53_3971.
- trans-3-Chloroallyl aldehyde => trans-3-Chloroacrylic acid. trans-3-Chloroallyl aldehyde + H2O <=> trans-3-Chloroacrylic acid + 2 H+ (R05237, EC 1.2.1.3). Catalysed by aldehyde dehydrogenase (NAD+): ABRG53_4268.
- cis-3-Chloro-2-propene-1-ol => cis-3-Chloroallyl aldehyde. cis-3-Chloro-2-propene-1-ol + NAD+ <=> cis-3-Chloroallyl aldehyde + NADH + H+ (R05234, EC 1.1.1.1). Catalysed by S-(hydroxymethyl)glutathione dehydrogenase / alcohol dehydrogenase: ABRG53_0033; acetaldehyde dehydrogenase / alcohol dehydrogenase: ABRG53_3971.
- cis-3-Chloroallyl aldehyde => cis-3-Chloroacrylic acid. cis-3-Chloroallyl aldehyde + H2O <=> cis-3-Chloroacrylic acid + 2 H+ (R05238, EC 1.2.1.3). Catalysed by aldehyde dehydrogenase (NAD+): ABRG53_4268.
- Acetylene => Ethylene. Acetylene + Reduced ferredoxin + 2 H+ + ATP + H2O <=> Ethylene + Oxidized ferredoxin + ADP + Orthophosphate (R05496, EC 1.18.6.1). Catalysed by nitrogenase molybdenum-iron protein alpha chain: nifD (ABRG53_d044); nitrogenase iron protein NifH: nifH (ABRG53_d043); nitrogenase molybdenum-iron protein beta chain: nifK (ABRG53_d045).

This pathway is Chloroalkane and chloroalkene degradation - Pseudanabaena sp. ABRG5-3.
KEGG pathway pser00625
Class: Metabolism > Xenobiotics biodegradation and metabolism
